A KEGG organism pathway
Organism: Trichosurus vulpecula (common brushtail) (Eukaryotes > Animals > Mammals > other Metatheria)
Derived from the reference map by orthology, which does not show that the pathway is active here.

## Genes
- 118850631: C-C chemokine receptor type 5 [K04180]
- 118851603: C-C chemokine receptor type 5 [K04180]
- 118852192: C-C chemokine receptor type 5 [K04180]
- CXCR4 (118838096): C-X-C chemokine receptor type 4 [K04189]
- CD4 (118851692): T-cell surface glycoprotein CD4 [K06454]
- 118833865: C-type lectin domain family 4 member L/M [K06563]

Name of this pathway: Virion - Human immunodeficiency virus - Trichosurus vulpecula (common brushtail)
KEGG pathway tvp03260
Class: Genetic Information Processing > Information processing in viruses
